superpathway of fatty acid biosynthesis II (plant)

Organism: Citrullus lanatus subsp. vulgaris cv. Charleston Gray
Source: WatermelonCyc enzyme list, placed on PMN pathways by enzyme name (computationally predicted pathway/genome database)

Reactions in order:
[fatty acid biosynthesis initiation I]
1. acetyl-CoA + a [carboxyl-carrier protein dimer]-N6-carboxybiotinyl-L-lysine => malonyl-CoA + a [biotin carboxyl-carrier-protein dimer]-N6-biotinyl-L-lysine (EC 2.1.3.15; RXN0-5055)
   no enzyme is linked to this step in the database
2. malonyl-CoA + a soluble [acyl-carrier protein] => coenzyme A + a malonyl-[acp] (EC 2.3.1.39; MALONYL-COA-ACP-TRANSACYL-RXN)
   enzyme: [acyl-carrier-protein] S-malonyltransferase, encoded by CLCG03G000380
3. acetyl-CoA + a malonyl-[acp] + H+ => an acetoacetyl-[acp] + coenzyme A + CO2 (EC 2.3.1.180; 2.3.1.180-RXN)
   enzyme: beta-ketoacyl-ACP synthase, encoded by CLCG01G003860
[palmitate biosynthesis II (bacteria and plants)]
4. an acetoacetyl-[acp] + NADPH + H+ => a (3R)-3-hydroxybutanoyl-[acp] + NADP+ (EC 1.1.1.100; RXN-9514)
   no enzyme is linked to this step in the database
5. a (3R)-3-hydroxybutanoyl-[acp] => H2O + a (2E)-but-2-enoyl-[acp] (EC 4.2.1.59; 4.2.1.58-RXN)
   no enzyme is linked to this step in the database
6. a (2E)-but-2-enoyl-[acp] + NADH + H+ => a butanoyl-[acp] + NAD+ (EC 1.3.1.9; RXN-9657)
   no enzyme is linked to this step in the database
7. a butanoyl-[acp] + a malonyl-[acp] + H+ => a 3-oxohexanoyl-[acp] + CO2 + a soluble [acyl-carrier protein] (EC 2.3.1.179, 2.3.1.41; RXN-9516)
   no enzyme is linked to this step in the database
8. a 3-oxohexanoyl-[acp] + NADPH + H+ => a (3R)-3-hydroxyhexanoyl-[acp] + NADP+ (EC 1.1.1.100; RXN-9518)
   no enzyme is linked to this step in the database
9. a (3R)-3-hydroxyhexanoyl-[acp] => a (2E)-hex-2-enoyl-[acp] + H2O (EC 4.2.1.59; RXN-9520)
   no enzyme is linked to this step in the database
10. a (2E)-hex-2-enoyl-[acp] + NADH + H+ => a hexanoyl-[acp] + NAD+ (EC 1.3.1.9; RXN-9658)
   no enzyme is linked to this step in the database
11. a hexanoyl-[acp] + a malonyl-[acp] + H+ => a 3-oxooctanoyl-[acp] + CO2 + a soluble [acyl-carrier protein] (EC 2.3.1.179, 2.3.1.41; RXN-9523)
   no enzyme is linked to this step in the database
12. a 3-oxooctanoyl-[acp] + NADPH + H+ => a (3R)-3-hydroxyoctanoyl-[acp] + NADP+ (EC 1.1.1.100; RXN-9524)
   no enzyme is linked to this step in the database
13. a (3R)-3-hydroxyoctanoyl-[acp] => a (2E)-oct-2-enoyl-[acp] + H2O (EC 4.2.1.59; 4.2.1.59-RXN)
   no enzyme is linked to this step in the database
14. a (2E)-oct-2-enoyl-[acp] + NADH + H+ => an octanoyl-[acp] + NAD+ (EC 1.3.1.9; RXN-9659)
   no enzyme is linked to this step in the database
15. an octanoyl-[acp] + a malonyl-[acp] + H+ => a 3-oxodecanoyl-[acp] + CO2 + a soluble [acyl-carrier protein] (EC 2.3.1.179, 2.3.1.41; RXN-9527)
   no enzyme is linked to this step in the database
16. a 3-oxodecanoyl-[acp] + NADPH + H+ => a (3R)-3-hydroxydecanoyl-[acp] + NADP+ (EC 1.1.1.100; RXN-9528)
   no enzyme is linked to this step in the database
17. a (3R)-3-hydroxydecanoyl-[acp] => a (2E)-dec-2-enoyl-[acp] + H2O (EC 4.2.1.59; RXN-9655)
   no enzyme is linked to this step in the database
18. a (2E)-dec-2-enoyl-[acp] + NADH + H+ => a decanoyl-[acp] + NAD+ (EC 1.3.1.9; RXN-9660)
   no enzyme is linked to this step in the database
19. a decanoyl-[acp] + a malonyl-[acp] + H+ => a 3-oxododecanoyl-[acp] + CO2 + a soluble [acyl-carrier protein] (EC 2.3.1.179, 2.3.1.41; RXN-9531)
   no enzyme is linked to this step in the database
20. a 3-oxododecanoyl-[acp] + NADPH + H+ => a (3R)-3-hydroxydodecanoyl-[acp] + NADP+ (EC 1.1.1.100; RXN-9532)
   no enzyme is linked to this step in the database
21. a (3R)-3-hydroxydodecanoyl-[acp] => a (2E)-dodec-2-enoyl-[acp] + H2O (EC 4.2.1.59; RXN-9533)
   no enzyme is linked to this step in the database
22. a (2E)-dodec-2-enoyl-[acp] + NADH + H+ => a dodecanoyl-[acp] + NAD+ (EC 1.3.1.9; RXN-9661)
   no enzyme is linked to this step in the database
23. a dodecanoyl-[acp] + a malonyl-[acp] + H+ => a 3-oxotetradecanoyl-[acp] + CO2 + a soluble [acyl-carrier protein] (EC 2.3.1.41, 2.3.1.179; RXN-9535)
   no enzyme is linked to this step in the database
24. a 3-oxotetradecanoyl-[acp] + NADPH + H+ => a (3R)-3-hydroxytetradecanoyl-[acp] + NADP+ (EC 1.1.1.100; RXN-9536)
   no enzyme is linked to this step in the database
25. a (3R)-3-hydroxytetradecanoyl-[acp] => a (2E)-tetradec-2-enoyl-[acp] + H2O (EC 4.2.1.59; RXN-9537)
   no enzyme is linked to this step in the database
26. a (2E)-tetradec-2-enoyl-[acp] + NADH + H+ => a myristoyl-[acp] + NAD+ (EC 1.3.1.9; RXN-9662)
   no enzyme is linked to this step in the database
27. a myristoyl-[acp] + a malonyl-[acp] + H+ => a 3-oxohexadecanoyl-[acp] + CO2 + a soluble [acyl-carrier protein] (EC 2.3.1.179, 2.3.1.41; RXN-9539)
   no enzyme is linked to this step in the database
28. a 3-oxohexadecanoyl-[acp] + NADPH + H+ => a (3R)-3-hydroxyhexadecanoyl-[acp] + NADP+ (EC 1.1.1.100; RXN-9540)
   no enzyme is linked to this step in the database
29. a (3R)-3-hydroxyhexadecanoyl-[acp] => H2O + a (2E)-hexadec-2-enoyl-[acp] (EC 4.2.1.59; 4.2.1.61-RXN)
   no enzyme is linked to this step in the database
30. a (2E)-hexadec-2-enoyl-[acp] + NADH + H+ => a palmitoyl-[acp] + NAD+ (EC 1.3.1.9; RXN-9663)
   no enzyme is linked to this step in the database
31. a palmitoyl-[acp] + H2O => palmitate + a soluble [acyl-carrier protein] + H+ (EC 3.1.2.14; RXN-9549)
   no enzyme is linked to this step in the database
32. palmitate + coenzyme A + ATP => palmitoyl-CoA + diphosphate + AMP (EC 6.2.1.3; RXN-9623)
   enzyme: palmitate-CoA ligase, encoded by CLCG06G009150, CLCG11G015760, CLCG02G002980, CLCG07G015020, CLCG01G001900, CLCG05G005250, CLCG09G017750, CLCG10G011610
33. a dodecanoyl-[acp] + H2O => a soluble [acyl-carrier protein] + laurate + H+ (EC 3.1.2.21; 3.1.2.21-RXN)
   no enzyme is linked to this step in the database
   follows step 22
34. laurate + coenzyme A + ATP => lauroyl-CoA + diphosphate + AMP (EC 6.2.1.2, 6.2.1.3; RXN-16393)
   no enzyme is linked to this step in the database
[stearate biosynthesis II (bacteria and plants)]
35. a palmitoyl-[acp] + malonyl-CoA + H+ => a 3-oxooctadecanoyl-[acp] + CO2 + coenzyme A (EC 2.3.1.41; RXN-9632)
36. a 3-oxooctadecanoyl-[acp] + NADPH + H+ => a (3R)-3-hydroxyoctadecanoyl-[acp] + NADP+ (EC 1.1.1.100; RXN-9633)
37. a (3R)-3-hydroxyoctadecanoyl-[acp] => a (2E)-octadec-2-enoyl-[acp] + H2O (EC 4.2.1.59; RXN-9634)
38. a (2E)-octadec-2-enoyl-[acp] + NADH + H+ => a stearoyl-[acp] + NAD+ (EC 1.3.1.9; RXN-9635)
39. a stearoyl-[acp] + H2O => stearate + a soluble [acyl-carrier protein] + H+ (EC 3.1.2.14; RXN-9548)
40. stearate + coenzyme A + ATP => stearoyl-CoA + AMP + diphosphate (EC 6.2.1.3; RXN-16380)
[oleate biosynthesis I (plants)]
41. a stearoyl-[acp] + 2 reduced ferredoxin [iron-sulfur] cluster + dioxygen + 2 H+ => an oleoyl-[acp] + 2 oxidized ferredoxin [iron-sulfur] cluster + 2 H2O (EC 1.14.19.2; RXN-7903)
   enzyme: stearoyl-[acyl-carrier-protein] 9-desaturase, encoded by CLCG11G010030, CLCG08G006440, CLCG08G017170, CLCG08G017190
42. an oleoyl-[acp] + H2O => a soluble [acyl-carrier protein] + oleate + H+ (EC 3.1.2.14; 3.1.2.14-RXN)
   enzyme: Oleoyl-[acyl-carrier-protein] hydrolase, encoded by CLCG11G002660, CLCG06G010460, CLCG09G002340, CLCG01G006010, CLCG03G003910, CLCG09G008790
43. oleate + coenzyme A + ATP => oleoyl-CoA + AMP + diphosphate (EC 6.2.1.3; RXN-9644)
   enzyme: acyl-CoA synthetase, encoded by CLCG06G009150, CLCG11G015760, CLCG02G002980, CLCG07G015020, CLCG01G001900, CLCG05G005250, CLCG09G017750, CLCG10G011610

Genes (20): CLCG03G000380, CLCG01G003860, CLCG06G009150, CLCG11G015760, CLCG02G002980, CLCG07G015020, CLCG01G001900, CLCG05G005250, CLCG09G017750, CLCG10G011610, CLCG11G010030, CLCG08G006440, CLCG08G017170, CLCG08G017190, CLCG11G002660, CLCG06G010460, CLCG09G002340, CLCG01G006010, CLCG03G003910, CLCG09G008790

Identifier: PWY-5156
Pathway class: Fatty Acid Biosynthesis
Sub-pathways: palmitate biosynthesis II (bacteria and plants); oleate biosynthesis I (plants); fatty acid biosynthesis initiation I
Evidence in the reference record: computational

Summary (from the reference record of this pathway):
Fatty acid biosynthesis in plants mainly occurs in plastids, although mitochondria are also capable to synthesize fatty acids[PMID 14660674]. The active sites for fatty acid biosynthesis are photosynthetic leaf mesophyll cells, seeds, and oil-accumulating fruits. In plants, the initial condensation of an acetyl group and a malonyl group to give rise to acetoacetyl-ACP is carried out by the condensing enzyme isoform KAS III. The enzyme specifically uses the substrates acetyl-CoA and malonyl-ACP. There is no evidence for the existence, or physiological significance if exists, of a bacterial version of the initial condensation reaction, which utilizes acetyl-ACP and malonyl-ACP[PMID 12624762]. Acetoacetyl-ACP (a beta-ketoacyl-ACP) then enters the elongation cycle, composed of four reactions. One cycle extends the chain length of an acyl-ACP by two carbon units using malonyl-ACP as the carbon donor. The condensing enzyme isoforms KASI and KASII are responsible for elongation steps from C4 to C16, and from C16 to C18, respectively. Unlike their bacterial counterparts, plants KAS I and KAS II do not accept unsaturated acyl-ACP substrates. In most plants, the primary products of the fatty acid elongation cycle are 16:0-ACP and 18:0-ACP. The first double bond is then introduced to 18:0-ACP by delta9 18:0-ACP desaturase, which is ubiquitous to all plants. Additional double bonds are inserted to oleate and palmitate after they are incorporated into lipids (glycolipid desaturation, phospholipid desaturation). Plants also contain very long-chain fatty acids (chain length larger than 18). The additional chain elongation occurs via the very long chain fatty acid biosynthesis pathway (very long chain fatty acid biosynthesis I) located in the ER. Free fatty acids are released from acyl-ACPs and are exported out of plastids.
